IMP biosynthesis via de novo pathway in Nocardioides jishulii

Class: Purine metabolism. Proteins placed by automatic annotation (unreviewed entries).

Sub-pathway: IMP from 5-formamido-1-(5-phospho-D-ribosyl)imidazole-4-carboxamide
Step 1 of 1: IMP cyclohydrolase (EC 3.5.4.10); phosphoribosylaminoimidazolecarboxamide formyltransferase (EC 2.1.2.3). Genes: purH (FC770_06635, A0A4V5TKT0)
  IMP + H2O = 5-formamido-1-(5-phospho-D-ribosyl)imidazole-4-carboxamide [RHEA:18445]
  (6R)-10-formyltetrahydrofolate + 5-amino-1-(5-phospho-beta-D-ribosyl)imidazole-4-carboxamide = 5-formamido-1-(5-phospho-D-ribosyl)imidazole-4-carboxamide + (6S)-5,6,7,8-tetrahydrofolate [RHEA:22192]

Sub-pathway: N(1)-(5-phospho-D-ribosyl)glycinamide from 5-phospho-alpha-D-ribose 1-diphosphate
Step 1 of 2: amidophosphoribosyltransferase (EC 2.4.2.14). Genes: purF (FC770_00965, A0A4U2YVR2)
  5-phospho-beta-D-ribosylamine + L-glutamate + diphosphate = 5-phospho-alpha-D-ribose 1-diphosphate + L-glutamine + H2O [RHEA:14905]
Step 2 of 2: phosphoribosylamine--glycine ligase (EC 6.3.4.13). Genes: purD (FC770_01135, A0A4U2YRT4)
  5-phospho-beta-D-ribosylamine + glycine + ATP = N(1)-(5-phospho-beta-D-ribosyl)glycinamide + ADP + phosphate + H(+) [RHEA:17453]

Sub-pathway: N(2)-formyl-N(1)-(5-phospho-D-ribosyl)glycinamide from N(1)-(5-phospho-D-ribosyl)glycinamide (10-formyl THF route)
Step 1 of 1: phosphoribosylglycinamide formyltransferase 1 (EC 2.1.2.2). Genes: purN (FC770_06630, A0A4V5TM84)
  N(1)-(5-phospho-beta-D-ribosyl)glycinamide + (6R)-10-formyltetrahydrofolate = N(2)-formyl-N(1)-(5-phospho-beta-D-ribosyl)glycinamide + (6S)-5,6,7,8-tetrahydrofolate + H(+) [RHEA:15053]

Sub-pathway: 5-amino-1-(5-phospho-D-ribosyl)imidazole from N(2)-formyl-N(1)-(5-phospho-D-ribosyl)glycinamide
Step 1 of 2: phosphoribosylformylglycinamidine synthase (EC 6.3.5.3). Genes: purS (FC770_01075, A0A4U2YQX8), purL (FC770_01025, A0A4U2YUS6)
  N(2)-formyl-N(1)-(5-phospho-beta-D-ribosyl)glycinamide + L-glutamine + ATP + H2O = 2-formamido-N(1)-(5-O-phospho-beta-D-ribosyl)acetamidine + L-glutamate + ADP + phosphate + H(+) [RHEA:17129]
Step 1 of 2: phosphoribosylformylglycinamidine synthase (EC 6.3.5.3); glutaminase (EC 3.5.1.2). Genes: purQ (FC770_01070, A0A4U2YR22)
  N(2)-formyl-N(1)-(5-phospho-beta-D-ribosyl)glycinamide + L-glutamine + ATP + H2O = 2-formamido-N(1)-(5-O-phospho-beta-D-ribosyl)acetamidine + L-glutamate + ADP + phosphate + H(+) [RHEA:17129]
  L-glutamine + H2O = L-glutamate + NH4(+) [RHEA:15889]
Step 2 of 2: phosphoribosylformylglycinamidine cyclo-ligase (EC 6.3.3.1). Genes: purM (FC770_00960, A0A4U2YQW1)
  2-formamido-N(1)-(5-O-phospho-beta-D-ribosyl)acetamidine + ATP = 5-amino-1-(5-phospho-beta-D-ribosyl)imidazole + ADP + phosphate + H(+) [RHEA:23032]

Sub-pathway: 5-amino-1-(5-phospho-D-ribosyl)imidazole-4-carboxylate from 5-amino-1-(5-phospho-D-ribosyl)imidazole (N5-CAIR route)
Step 1 of 2: 5-(carboxyamino)imidazole ribonucleotide synthase (EC 6.3.4.18). Genes: purK (FC770_15550, A0A4U2YJ53)
  5-amino-1-(5-phospho-beta-D-ribosyl)imidazole + hydrogencarbonate + ATP = 5-carboxyamino-1-(5-phospho-D-ribosyl)imidazole + ADP + phosphate + 2 H(+) [RHEA:19317]
Step 2 of 2: 5-(carboxyamino)imidazole ribonucleotide mutase (EC 5.4.99.18). Genes: purE (FC770_15545, A0A4U2YIQ7)
  5-carboxyamino-1-(5-phospho-D-ribosyl)imidazole + H(+) = 5-amino-1-(5-phospho-D-ribosyl)imidazole-4-carboxylate [RHEA:13193]

Sub-pathway: 5-amino-1-(5-phospho-D-ribosyl)imidazole-4-carboxamide from 5-amino-1-(5-phospho-D-ribosyl)imidazole-4-carboxylate
Step 1 of 2: phosphoribosylaminoimidazolesuccinocarboxamide synthase (EC 6.3.2.6). Genes: purC (FC770_01105, A0A4U2YS82)
  5-amino-1-(5-phospho-D-ribosyl)imidazole-4-carboxylate + L-aspartate + ATP = (2S)-2-[5-amino-1-(5-phospho-beta-D-ribosyl)imidazole-4-carboxamido]succinate + ADP + phosphate + 2 H(+) [RHEA:22628]
Step 2 of 2: adenylosuccinate lyase (EC 4.3.2.2). Genes: FC770_01130 (A0A4U2YQY8)
  (2S)-2-[5-amino-1-(5-phospho-beta-D-ribosyl)imidazole-4-carboxamido]succinate = 5-amino-1-(5-phospho-beta-D-ribosyl)imidazole-4-carboxamide + fumarate [RHEA:23920]
  N(6)-(1,2-dicarboxyethyl)-AMP = fumarate + AMP [RHEA:16853]
